Brucella canis ATCC 23365
=========================

Carbohydrate-active enzymes of this genome, by CAZy family (locus or protein name [GenBank protein]).
Taxonomy ID: 483179
Lineage: cellular organisms; Bacteria; Pseudomonadati; Pseudomonadota; Alphaproteobacteria; Hyphomicrobiales; Brucellaceae; Brucella/Ochrobactrum group; Brucella; Brucella melitensis group; Brucella canis
Glycoside Hydrolases (GH) in 19 proteins; GlycosylTransferases (GT) in 32 proteins; Carbohydrate Esterases (CE) in 3 proteins; Carbohydrate-Binding Modules (CBM) in 2 proteins

GH3 (1): BCAN_A0893 (NagZ) [ABX61955.1]
GH23 (3): BCAN_A0068 [ABX61172.1]; BCAN_A0657 [ABX61731.1]; BCAN_A1477 [ABX62506.1]
GH25 (2): BCAN_A1481 [ABX62510.1]; BCAN_B0489 [ABX63668.1]
GH26 (1): BCAN_B0546 [ABX63725.1]
GH102 (1): BCAN_A2121 [ABX63105.1]
GH103 (3): BCAN_A0032 [ABX61137.1]; BCAN_A1865 [ABX62863.1]; BCAN_B0073 [ABX63275.1]
GH108 (2): BCAN_A0869 [ABX61934.1]; BCAN_A1001 [ABX62054.1]
GH140 (1): BCAN_B0437 [ABX63618.1]
GHnc (3): BCAN_A1227 [ABX62276.1]; BCAN_B0072 [ABX63274.1]; BCAN_B1170 [ABX64299.1]
GT2 (7): BCAN_A0302 (BcsA) [ABX61393.1]; BCAN_A0947 [ABX62008.1]; BCAN_B0111 [ABX63310.1]; BCAN_B0139 [ABX63336.1]; BCAN_B0430 (KdtX) [ABX63611.1]; BCAN_B0433 (HyaD) [ABX63614.1]; BCAN_B0543 (NodC) [ABX63722.1]
GT4 (8): BCAN_A0541 [ABX61618.1]; BCAN_A0552 [ABX61629.1]; BCAN_A0999 [ABX62052.1]; BCAN_A1540 (LpcC) [ABX62566.1]; BCAN_B0423 (WbjE) [ABX63605.1]; BCAN_B0424 [ABX63606.1]; BCAN_B0425 [ABX63607.1]; BCAN_B0435 [ABX63616.1]
GT19 (1): BCAN_A1168 (LpxB) [ABX62217.1]
GT25 (2): BCAN_A0330 [ABX61420.1]; BCAN_A1641 (LgtE) [ABX62661.1]
GT25+GT121 (1): BCAN_A0631 (LgtB) [ABX61706.1]
GT26 (1): BCAN_B0108 [ABX63307.1]
GT28 (1): BCAN_A1464 (MurG) [ABX62495.1]
GT30 (1): BCAN_B0216 [ABX63408.1]
GT32 (1): BCAN_A1132 [ABX62181.1]
GT51 (4): BCAN_A0120 [ABX61221.1]; BCAN_A0597 [ABX61674.1]; BCAN_A0928 [ABX61989.1]; BCAN_A1814 (MtgA) [ABX62816.1]
GT83 (1): BCAN_B0141 (ArnT) [ABX63338.1]
GT84+GH189+GH94 (1): BCAN_A0114 [ABX61215.1]
GT119 (1): BCAN_A1465 [ABX62496.1]
GTnc (1): BCAN_A0998 [ABX62051.1]
CE4 (1): BCAN_A0355 [ABX61443.1]
CE9 (1): BCAN_B0930 (NagA) [ABX64078.1]
CE11 (1): BCAN_A1457 (LpxC) [ABX62488.1]
CBM50 (2): BCAN_A0445 [ABX61529.1]; BCAN_A0902 (LppB) [ABX61964.1]